# DNA modification pathway

Organism: Heterocephalus glaber
Source: Rat Genome Database Pathway Ontology annotations
Evidence codes: ISO sequence orthology

DNA modification is a component of the chromatin modification pathway. At least four DNA modification types are known. The modifications are recognized by specific readers and removed by eraser enzymes.

Genes annotated directly (28):
- Cxxc1 (CXXC finger protein 1): ISO PMID:23697932
- Dnmt1 (DNA methyltransferase 1): ISO PMID:22770212
- Dnmt3a (DNA methyltransferase 3 alpha): ISO PMID:22770212
- Dnmt3b (DNA methyltransferase 3 beta): ISO PMID:22770212
- Ebf1 (EBF transcription factor 1): ISO PMID:24825349
- Kdm2a (lysine demethylase 2A): ISO PMID:23697932
- Kdm2b (lysine demethylase 2B): ISO PMID:23697932
- Kmt2a (lysine methyltransferase 2A): ISO PMID:23697932
- Kmt2c (lysine methyltransferase 2C): ISO PMID:23697932
- Mbd1 (methyl-CpG binding domain protein 1): ISO PMID:23324617
- Mbd2 (methyl-CpG binding domain protein 2): ISO PMID:23324617
- Mbd4 (methyl-CpG binding domain 4, DNA glycosylase): ISO PMID:23324617
- Mecp2 (methyl-CpG binding protein 2): ISO PMID:23324617
- Nanog (Nanog homeobox): ISO PMID:24825349
- Ogt (O-linked N-acetylglucosamine (GlcNAc) transferase): ISO PMID:24825349
- Pparg (peroxisome proliferator activated receptor gamma): ISO PMID:24825349
- Prdm14 (PR/SET domain 14): ISO PMID:24825349
- Sin3a (SIN3 transcription regulator family member A): ISO PMID:24825349
- Spi1 (Spi-1 proto-oncogene): ISO PMID:24825349
- Tet1 (tet methylcytosine dioxygenase 1): ISO PMID:22770212
- Tet2 (tet methylcytosine dioxygenase 2): ISO PMID:22770212
- Tet3 (tet methylcytosine dioxygenase 3): ISO PMID:22770212
- Uhrf1 (ubiquitin like with PHD and ring finger domains 1): ISO PMID:23324617
- Uhrf2 (ubiquitin like with PHD and ring finger domains 2): ISO PMID:23324617
- Zbtb33 (zinc finger and BTB domain containing 33): ISO PMID:23324617
- Zbtb38 (zinc finger and BTB domain containing 38): ISO PMID:23324617
- Zbtb4 (zinc finger and BTB domain containing 4): ISO PMID:23324617
- Zfp57 (ZFP57 zinc finger protein): ISO PMID:23324617

Identifier: PW:0001340
Parent terms: is a chromatin modification pathway; part of S-adenosylmethionine homeostasis pathway
Child terms with annotated genes: altered DNA modification pathway (1)
